Pathway: C5-Branched dibasic acid metabolism - Phalaenopsis equestris
KEGG pathway peq00660
Organism: Phalaenopsis equestris (Eukaryotes > Plants > Monocots > Orchid family)
Projected from a reference pathway through KEGG orthologs, so not all of it need apply to this organism.
Class: Metabolism > Carbohydrate metabolism

[Isoleucine biosynthesis, pyruvate => 2-oxobutanoate (module M00535, partly present)]
Step 1: Pyruvate => (R)-2-Methylmalate. Reaction R07399. No gene is listed for this step.
Step 2: (R)-2-Methylmalate <=> 2-Methylmaleate. (R)-2-Methylmalate <=> 2-Methylmaleate + H2O (R03896, EC 4.2.1.35). Catalysed by 3-isopropylmalate/(R)-2-methylmalate dehydratase large subunit: 110027525; 3-isopropylmalate/(R)-2-methylmalate dehydratase small subunit: 110023068.
Step 3: 2-Methylmaleate <=> D-erythro-3-Methylmalate. 2-Methylmaleate + H2O <=> D-erythro-3-Methylmalate (R03898, EC 4.2.1.35). Catalysed by 3-isopropylmalate/(R)-2-methylmalate dehydratase large subunit: 110027525; 3-isopropylmalate/(R)-2-methylmalate dehydratase small subunit: 110023068.
Step 4: D-erythro-3-Methylmalate <=> 2-Oxobutanoate. 2-Oxobutanoate + CO2 + NADH + H+ <=> D-erythro-3-Methylmalate + NAD+ (R00994, EC 1.1.1.85). Catalysed by 3-isopropylmalate dehydrogenase: 110028793.

[Further reactions]
- Pyruvate => (S)-2-Acetolactate. (S)-2-Acetolactate + CO2 <=> 2 Pyruvate (R00226, EC 2.2.1.6). Catalysed by acetolactate synthase I/II/III large subunit: 110032632; acetolactate synthase I/III small subunit: 110033641.
